EMBL GEMs Nocardia mexicana NBRC 108244: genome-scale metabolic model of Nocardia mexicana NBRC 108244
Built automatically with CarveMe from the RefSeq genome (Machado et al. 2018, PMID 30192979).

The model has 1783 reactions, 1220 metabolites and 1106 genes. Metabolites by compartment: cytosol 847, extracellular space 190, periplasm 183.
The model file names no subsystems; reactions are grouped by the subsystem or pathway that their identifiers have in BiGG, VMH, KEGG or MetaCyc, so a group may be only a fragment of its pathway.

Subsystems (reactions, genes):
- Exchange and demand reactions: 189, 0
- Transport, Inner Membrane: 146, 84
- Cell Envelope Biosynthesis: 112, 61
- Cofactor and Prosthetic Group Biosynthesis: 111, 117
- Nucleotide Salvage Pathway: 109, 76
- Transport: 105, 97
- Alternate Carbon Metabolism: 103, 101
- Transport, Outer Membrane Porin: 73, 1
- Glycerophospholipid metabolism: 64, 22
- Membrane Lipid Metabolism: 51, 48
- Transport, extracellular: 48, 33
- Inorganic Ion Transport and Metabolism: 38, 24
- Arginine and proline metabolism: 37, 40
- Purine and Pyrimidine Biosynthesis: 22, 26
- Glycolysis / Gluconeogenesis: 22, 46
- Tyrosine, Tryptophan, and Phenylalanine Metabolism: 21, 23
- Reactions with no subsystem: 21, 17
- Oxidative Phosphorylation: 21, 43
- Valine, leucine, and isoleucine metabolism: 17, 19
- Folate Metabolism: 17, 15
- Methionine Metabolism: 16, 13
- Histidine metabolism: 16, 18
- Transport, Outer Membrane: 15, 2
- Citric Acid Cycle: 13, 20
- Threonine and Lysine Metabolism: 13, 21
- Murein Recycling: 12, 3
- Nitrogen metabolism: 12, 15
- Membrane Metabolism: 12, 6
- Pentose phosphate pathway: 12, 14
- Aromatic Compound degradation: 11, 9
- Carbohydrates and related molecules: 11, 7
- Pyruvate metabolism: 11, 14
- Cysteine Metabolism: 11, 17
- Fatty Acid Metabolism: 11, 8
- Glycine and Serine Metabolism: 10, 14
- Alanine and Aspartate Metabolism: 9, 11
- Vitamins and Cofactor Biosynthesis: 8, 7
- Anaplerotic Reactions: 8, 8
- Redox Metabolism: 7, 10
- Phosphate and sulfur: 7, 1
- Tyrosine metabolism: 6, 7
- Aromatic Compounds Degradation, Toluene Pathway: 6, 6
- Lipids: 6, 7
- Lysine metabolism: 6, 5
- Amino acids and related molecules: 6, 3
- Sterol Biosynthesis: 6, 3
- Fatty acid activation: 6, 11
- Glutamate metabolism: 6, 6
- Murein Biosynthesis: 6, 5
- Methylglyoxal Metabolism: 5, 8
- 4 hydroxyphenylacetate catabolism: 5, 5
- Pyrimidine metabolism: 5, 3
- Central Metabolism: 5, 9
- TCA cycle: 4, 7
- Sulfur metabolism: 4, 4
- Other Amino Acid Metabolism: 4, 5
- Glycine, serine and threonine metabolism: 4, 7
- Putative Transporters: 4, 3
- Polyprenyl Metabolism: 4, 1
- Valine, leucine and isoleucine degradation: 4, 3
- Energy Metabolism: 4, 4
- Aromatic Acid Breakdown: 3, 3
- Aromatic Compounds Degradation, B Ketoadipate pathway: 3, 2
- Fatty Acid Degradation: 3, 9
- Propanoate metabolism: 3, 13
- Butanoate metabolism: 3, 4
- Nucleotide Metabolism: 3, 3
- Nucleotides: 3, 2
- Glycerolipid metabolism: 3, 5
- Purine metabolism: 3, 3
- Membrane bioenergetics: 3, 3
- Fructose and mannose metabolism: 3, 3
- Galactose metabolism: 3, 1
- Glyoxylate Metabolism: 3, 4
- Glycine, serine, alanine, and threonine metabolism: 3, 2
- Fatty acid synthesis: 3, 2
- Glycolysis: 2, 1
- PHAs Metabolism: 2, 1
- Nucleotides and nucleic acids: 2, 4
- Purine synthesis: 2, 1
- Amino Acid Metabolism: 2, 3
- Alternate Carbon and Nitrogen source, Amines and Polyamines Metabolism: 2, 5
- Starch and sucrose metabolism: 2, 2
- Transport, ABC system: 2, 8
- Folate biosynthesis: 2, 0
- Riboflavin metabolism: 2, 3
- Photosynthesis: 2, 1
- Respiratory chain: 2, 2
- Glucan Metabolism: 2, 1
- Glyoxylate and dicarboxylate metabolism: 2, 4
- Channel-type facilitator: 2, 3
- Sugar Metabolism: 2, 2
- NAD Metabolism: 2, 1
- Biomass and maintenance functions: 2, 4
- Gluconeogenesis: 2, 4
- Respiration: 2, 2
- Cofactor Metabolism: 2, 2
- Xylan Metabolism: 2, 1
- Benzoate degradation: 1, 3
- Urea cycle and metabolism of amino groups: 1, 1
- Aminosugars metabolism: 1, 1
- Transport of unknown mechanism: 1, 0
- Thiamine metabolism: 1, 1
- IMP Biosynthesis: 1, 3
- Ubiquinone Biosynthesis: 1, 1
- Starch metabolism: 1, 1
- Cellulose Metabolism: 1, 0
- UTP/CTP de novo Synthesis: 1, 1
- Methane metabolism: 1, 2
- Wood Ljungadhl Pathway: 1, 1
- One carbon pool by folate: 1, 1
- Glycogen Metabolism: 1, 1
- Glutathione metabolism: 1, 1
- Terpenoid backbone biosynthesis: 1, 1
- Citrate cycle (TCA cycle): 1, 1
- Fatty acid elongation: 1, 2
- Laminarine Metabolism: 1, 1
- Inositol phosphate metabolism: 1, 2
- 1 2 Propanediol Catabolism: 1, 1
- Inositol Metabolism: 1, 1
- Nicotinate and nicotinamide metabolism: 1, 1
- Other: 1, 0
- Nitrite metabolism: 1, 1
- CoA Biosynthesis: 1, 1
- Vitamin B6 metabolism: 1, 1
- Pyridoxine Metabolism: 1, 1
- Alternate Carbon source: 1, 0
- Pentose and glucuronate interconversions: 1, 0
- Secondary transporters: 1, 0
- Alanine, aspartate and glutamate metabolism: 1, 1
- Oxidoreduction of electron transfer metabolites: 1, 1
- Cofactor and Prosthetic Group Metabolism: 1, 5
- Tryptophan metabolism: 1, 4
- UREA CYCLE: 1, 3

Biomass reaction Biomass reaction: 0.000215957 10-Formyltetrahydrofolate + 0.497466 L-Alanine + 0.000215957 S-Adenosyl-L-methionine + 0.286451 L-Arginine + 0.233442 L-Asparagine + 0.233442 L-Aspartate + 52.4155 ATP + 0.00504062 Calcium + 0.00504062 Chloride + 0.000557809 Coenzyme A + 9.68419e-05 Co2+ + 0.129292 CTP + 0.000686609 Cu2+ + 0.0886878 L-Cysteine + 0.0253397 DATP + 0.0261638 DCTP + 0.0261638 DGTP + 0.0253397 DTTP + 0.000215957 Flavin adenine dinucleotide oxidized + 0.00650293 Fe2+ + 0.00756142 Fe3+ + 0.254849 L-Glutamine + 0.254849 L-Glutamate + 0.59329 Glycine + 0.208303 GTP + 47.0666 H2O + 0.0917461 L-Histidine + 0.281354 L-Isoleucine + 0.189029 Potassium + 0.436303 L-Leucine + 0.332324 L-Lysine + 0.148832 L-Methionine + 0.00840103 Magnesium + 0.000215957 5,10-Methylenetetrahydrofolate + 0.000669178 Mn2+ + 9.68419e-05 Menaquinol 8 + 0.00177318 Nicotinamide adenine dinucleotide + 0.000432883 Nicotinamide adenine dinucleotide phosphate + 0.179414 L-Phenylalanine + 0.214074 L-Proline + 0.000215957 Pyridoxal 5'-phosphate + 0.000215957 Riboflavin + 0.208977 L-Serine + 0.004201 Sulfate + 0.000215957 5,6,7,8-Tetrahydrofolate + 0.000215957 Thiamine diphosphate + 0.245675 L-Threonine + 0.0550478 L-Tryptophan + 0.133541 L-Tyrosine + 0.0968419 Undecaprenyl-diphospho-N-acetylmuramoyl-(N-acetylglucosamine)-L-ala-D-glu-meso-2,6-diaminopimeloyl-D-ala-D-ala + 0.139553 UTP + 0.409798 L-Valine + 0.000330231 Zinc => 52.2462 ADP + 52.2462 H+ + 52.242 Phosphate + 0.749462 Diphosphate